Predicted complex ACOT1-ACOT2
Organism: Homo sapiens
Complex Portal accession: CPX-12673

Components:
- ACOT2 (Acyl-coenzyme A thioesterase 2, mitochondrial, UniProt P49753)
- ACOT1 (Acyl-coenzyme A thioesterase 1, UniProt Q86TX2)

hu.MAP: huMAP3_02513.1
Evidence: machine learning method evidence used in automatic assertion (ECO:0008004)